DNA replication in Paenibacillus montanisoli

Class: Genetic information processing. Proteins placed by automatic annotation (unreviewed entries).

Member: ribonucleoside-diphosphate reductase (EC 1.17.4.1). Genes: DL346_02270 (A0A328U3Z5), DL346_02275 (A0A328U7H0)
  a 2'-deoxyribonucleoside 5'-diphosphate + [thioredoxin]-disulfide + H2O = a ribonucleoside 5'-diphosphate + [thioredoxin]-dithiol [RHEA:23252]
